# Teredinibacter turnerae T7901

Carbohydrate-active enzymes of this genome, by CAZy family (locus or protein name [GenBank protein]).
Taxonomy ID: 377629
Lineage: cellular organisms; Bacteria; Pseudomonadati; Pseudomonadota; Gammaproteobacteria; Cellvibrionales; Cellvibrionaceae; Teredinibacter; Teredinibacter turnerae
Glycoside Hydrolases (GH) in 106 proteins; GlycosylTransferases (GT) in 35 proteins; Polysaccharide Lyases (PL) in 5 proteins; Carbohydrate Esterases (CE) in 19 proteins; Auxiliary Activitys (AA) in 1 proteins; Carbohydrate-Binding Modules (CBM) in 107 proteins

GH2 (1): TERTU_0676 [ACR13580.1]
GH3 (5): TERTU_3750 [ACR10686.1]; TERTU_4086 [ACR13094.1]; TERTU_2842 [ACR13299.1]; TERTU_3210 [ACR13814.1]; TERTU_1941 [ACR13744.1]
GH5 (5): TERTU_0183 [ACR12128.1]; TERTU_4415 [ACR14510.1]; TERTU_3751 [ACR11279.1]; TERTU_3690 [ACR13782.1]; TERTU_4090 [ACR14317.1]
GH5+CBM10+CBM10+CBM10 (1): TERTU_4344 [ACR11348.1]
GH5+CBM2+CBM10+CBM10 (1): TERTU_2894 [ACR13797.1]
GH5+CBM5+CBM10+GH6 (2): bifunctional β-1,4-endoglucanase / cellobiohydrolase (CelAB) [ABS72374.1]; TERTU_2895 (CelA) [ACR12145.1]
GH5+CBM6 (1): TERTU_4085 [ACR14401.1]
GH6 (1): TERTU_3996 [ACR14000.1]
GH8 (1): xylanase active on β-1,4-xylan and mixed-linkage β-1,3-β-1,4-xylan (TtGH8; TERTU_4506) [ACR14722.1]
GH9 (1): TERTU_0607 [ACR11786.1]
GH9+CBM10+CBM2 (1): TERTU_0645 [ACR14629.1]
GH9+CBM3+CBM2 (1): TERTU_4019 [ACR14279.1]
GH9+CBM3+CBM5+CBM10 (1): TERTU_2893 [ACR11240.1]
GH10 (5): TERTU_0835 [ACR10884.1]; TERTU_3349 [ACR13552.1]; TERTU_4676 [ACR13839.1]; TERTU_3398 [ACR14322.1]; TERTU_0736 [ACR11162.1]
GH10+CBM22+CBM22+CBM22+CBM22+CBM22 (1): TERTU_0513 [ACR13391.1]
GH10+CBM6+CBM22+CBM22 (1): TERTU_1599 [ACR10697.1]
GH11+CBM5+CBM10+GH5 (1): TERTU_0428 [ACR12792.1]
GH11+CBM60 (1): TERTU_1681 [ACR11046.1]
GH11+CBM60+CBM5+CBM57+CE15 (1): TERTU_3447 [ACR14261.1]
GH11+CBM60+CE4+CBM10 (2): TERTU_1680 [ACR11346.1]; TERTU_1678 [ACR13952.1]
GH12 (1): TERTU_0353 [ACR14297.1]
GH13 (2): TERTU_3167 [ACR12308.1]; TERTU_3341 (ScrP) [ACR11397.1]
GH15 (1): TERTU_3605 [ACR12748.1]
GH16+CBM10+CBM5 (1): TERTU_3256 [ACR12737.1]
GH16+CBM6 (1): TERTU_1675 (fragment) [ACS93545.1]
GH16+GH128+CBM6+CBM32+CBM32 (1): TERTU_4083 [ACR13446.1]
GH16+GH16+CBM32+CBM32 (1): TERTU_4701 [ACR12773.1]
GH20 (1): TERTU_0811 [ACR10994.1]
GH23 (3): TERTU_2458 [ACR12585.1]; TERTU_2595 [ACR13319.1]; TERTU_0856 [ACR14738.1]
GH23+CBM50+CBM50+CBM50 (1): TERTU_2108 [ACR14097.1]
GH27 (1): TERTU_4091 [ACR13989.1]
GH28 (1): TERTU_1491 [ACR12997.1]
GH30 (1): TERTU_0763 [ACR13841.1]
GH31 (1): TERTU_1498 [ACR11524.1]
GH35 (1): TERTU_1499 [ACR13028.1]
GH39 (2): TERTU_2313 [ACR13804.1]; TERTU_2298 [ACS93559.1]
GH43 (2): TERTU_1419 [ACR14623.1]; TERTU_4678 [ACR12914.1]
GH43+CBM91 (3): TERTU_4222 [ACR11193.1]; TERTU_2329 [ACR13146.1]; TERTU_4675 [ACR11233.1]
GH44 (1): TERTU_4054 [ACR11610.1]
GH44+CBM5+CBM2 (1): TERTU_2311 [ACR12863.1]
GH45 (1): TERTU_0767 [ACR13785.1]
GH51 (1): TERTU_0768 [ACR14211.1]
GH52 (1): TERTU_3253 [ACR13932.1]
GH62 (1): TERTU_4238 [ACR14088.1]
GH67 (1): TERTU_2843 [ACR12624.1]
GH73 (1): TERTU_1233 (FlgJ) [ACR13548.1]
GH74+CBM10+CBM2 (1): TERTU_3347 [ACR14174.1]
GH77 (1): TERTU_0935 (MalQ) [ACR10837.1]
GH79 (1): TERTU_3487 [ACR13280.1]
GH94 (3): TERTU_0851 [ACR10653.1]; TERTU_2767 [ACR11987.1]; TERTU_2762 (CbpA) [ACR13277.1]
GH95 (1): TERTU_1500 [ACR11184.1]
GH103 (1): TERTU_0605 (MltB) [ACR13761.1]
GH105 (1): TERTU_1488 [ACR10922.1]
GH108 (1): TERTU_3990 [ACR14663.1]
GH115 (1): TERTU_4677 [ACR14581.1]
GH130 (1): TERTU_4096 [ACR12108.1]
GH178 (1): TERTU_0411 [ACR12047.1]
GHnc (2): TERTU_1883 [ACR12348.1]; TERTU_3950 [ACR14360.1]
GT1 (1): TERTU_2921 [ACR12837.1]
GT2 (9): TERTU_0854 [ACR11472.1]; TERTU_4318 [ACR11916.1]; TERTU_3283 [ACR11958.1]; TERTU_4323 [ACR12060.1]; TERTU_3442 [ACR12106.1]; TERTU_0694 [ACR13575.1]; TERTU_2416 [ACR13770.1]; TERTU_2280 [ACR14493.1]; TERTU_4317 [ACR12303.1]
GT4 (10): TERTU_4313 [ACR11471.1]; TERTU_0696 [ACR11784.1]; TERTU_0695 [ACR12197.1]; TERTU_1403 [ACR12693.1]; TERTU_0414 [ACR13502.1]; TERTU_4316 [ACR13904.1]; TERTU_1202 [ACR10850.1]; TERTU_4509 [ACR10911.1]; TERTU_1405 [ACR11816.1]; TERTU_1404 [ACR12160.1]
GT5 (1): TERTU_0940 (GlgA) [ACR12058.1]
GT9 (1): TERTU_0700 [ACR14134.1]
GT19 (1): TERTU_1017 (LpxB) [ACR12939.1]
GT20 (1): TERTU_3606 [ACR14395.1]
GT21 (1): TERTU_3233 [ACR12102.1]
GT26 (1): TERTU_4315 [ACR14382.1]
GT28 (1): TERTU_3049 (MurG) [ACR11743.1]
GT30 (1): TERTU_3964 [ACR12973.1]
GT35 (1): TERTU_0938 (GlgP) [ACR14564.1]
GT51 (2): TERTU_3586 [ACR11078.1]; TERTU_0776 (PbpC) [ACR14353.1]
GT81 (1): TERTU_3166 [ACR13712.1]
GT119 (2): TERTU_0604 (MrdB) [ACR11547.1]; TERTU_3050 (FtsW) [ACR12656.1]
GTnc (1): TERTU_3441 [ACR11614.1]
PL1 (1): TERTU_0130 [ACS93529.1]
PL1+CBM5+CBM35+PL1 (1): TERTU_1483 [ACR10769.1]
PL11+CBM35+CBM2 (1): TERTU_3356 [ACR11173.1]
PL31 (1): TERTU_2877 (fragment) [ACR12918.1]
CE1 (1): TERTU_0446 [ACR13660.1]
CE2 (1): TERTU_0847 [ACR10861.1]
CE3+CBM10+CBM2 (1): TERTU_2703 [ACR13154.1]
CE4 (1): TERTU_2014 [ACR14161.1]
CE6+CBM5+CBM10+CBM60+GH10 (1): TERTU_3603 [ACR11748.1]
CE8 (1): TERTU_1484 [ACR11378.1]
CE9 (1): TERTU_0814 (NagA) [ACR11093.1]
CE11 (1): TERTU_3043 (LpxC) [ACR12897.1]
CE12 (1): TERTU_4241 [ACR10920.1]
CE15 (1): glucuronoyl esterase (TtCE15A; TERTU_0517) [ACR12575.1]
CE20 (1): TERTU_0681 [ACR11936.1]
CEnc (1): TERTU_4065 [ACR10707.1]
AA10+CBM10 (1): lytic cellulose monooxygenase (TtAA10A; TERTU_0046) [ACR14100.1]
CBM2 (3): TERTU_4541 [ACR10944.1]; TERTU_0331 [ACR11434.1]; TERTU_0047 [ACR12899.1]
CBM2+CBM10+CBM10+CBMnc+GH26 (1): TERTU_0149 [ACR12952.1]
CBM2+CBM10+GH10 (1): TERTU_2546 [ACR13418.1]
CBM2+CBM10+GH16 (1): TERTU_2211 [ACR13114.1]
CBM2+CBM10+GH45 (1): TERTU_3400 [ACR13005.1]
CBM2+CBM10+GH5 (1): TERTU_3361 [ACR12247.1]
CBM2+CBM13+GH16 (1): TERTU_3987 [ACR11203.1]
CBM2+CBM35 (1): TERTU_2684 [ACR12992.1]
CBM2+CBM35+CBM35+CE12 (2): TERTU_2320 (partial) [ACR11642.1]; TERTU_2321 [ACR11700.1]
CBM2+CBM35+CBM35+CE8 (1): TERTU_2314 [ACR11667.1]
CBM2+CBM35+PL10 (1): TERTU_3387 [ACR13233.1]
CBM2+CBM6+GH62 (1): TERTU_4225 [ACR13064.1]
CBM2+GH5 (1): TERTU_3565 [ACR11017.1]
CBM4+GH148 (1): endo-β-1,4-glucanase active on Konjac glucomannan (TERTU_3477) [ACR13278.1]
CBM5 (1): TERTU_2195 [ACR11579.1]
CBM5+CBM10+GH5 (1): TERTU_0427 [ACR13327.1]
CBM5+CBM10+GH6 (1): TERTU_2898 [ACR12723.1]
CBM5+CBM5+GH18 (1): TERTU_0285 [ACS93532.1]
CBM6 (1): TERTU_1674 [ACS93544.1]
CBM10+CBM10+CBM88+GH53 (1): TERTU_2309 [ACR12691.1]
CBM10+CBM2 (1): TERTU_3803 [ACR14707.1]
CBM10+CBM5 (1): TERTU_2567 [ACR13708.1]
CBM10+GH30 (1): TERTU_4269 [ACR14618.1]
CBM13 (2): TERTU_0766 [ACR14229.1]; TERTU_0129 [ACS93528.1]
CBM13+CBM35+GH43 (1): TERTU_1485 [ACR12221.1]
CBM32 (1): TERTU_0468 [ACR14110.1]
CBM35+GH26 (1): TERTU_4094 [ACR12491.1]
CBM48+GH13 (2): TERTU_0936 (GlgB) [ACR11352.1]; TERTU_0937 (GlgX) [ACR14122.1]
CBM57+CE15 (1): TERTU_3514 [ACR11863.1]
CBM85+GH10 (1): TERTU_0817 [ACR11565.1]
CBMnc (1): TERTU_1900 [ACR13983.1]